Biotin metabolism - Candidatus Pantoea soli
KEGG pathway pdis00780
Organism: Candidatus Pantoea soli (Prokaryotes > Bacteria > Enterobacteria > Pantoea)
Derived from the reference map by orthology, which does not show that the pathway is active here.
Class: Metabolism > Metabolism of cofactors and vitamins

Biotin (vitamin H or vitamin B7) is the essential cofactor of biotin-dependent carboxylases, such as pyruvate carboxylase and acetyl-CoA carboxylase. Mammals cannot synthesize biotin, while in bacteria, fungi, and plants it is synthesized from pimelate thioester through different pathways. In E. coli and many organisms, pimelate thioester is derived from malonyl-ACP. The pathway starts with the methylation to malonyl-ACP methyl ester, followed by the fatty acid chain elongation cycle to form pimeloyl-ACP methyl ester, which is then demethylated to form pimeloyl-ACP. Pimeloyl-ACP is converted to biotin through the final four steps in the biotin bicyclic ring assembly, which are conserved among biotin-producing organisms. In B. subtilis, biotin is derived from pimeloyl-ACP formed by oxidative cleavage of long-chain acyl-ACPs. Some bacteria synthesize biotin from pimeloyl-CoA derived from pimelate. Biotin is covalently attached to biotin-dependent carboxylase by biotin protein ligase, also known as holocarboxylase synthase in mammals, to form an active holocarboxylase. After degradation of the biotinylated carboxylase into biocytin, it is further degraded by biotinidase to release free biotin, which is recycled in holocarboxylase synthesis. Biotin is catabolized by beta-oxidation of the valeric acid side chain or oxidation of sulfur in the heterocyclic ring.

Pimeloyl-ACP biosynthesis, BioC-BioH pathway, malonyl-ACP => pimeloyl-ACP (module M00572, complete in this genome):
(1) Malonyl-[acyl-carrier protein] => Malonyl-[acp] methyl ester. S-Adenosyl-L-methionine + Malonyl-[acyl-carrier protein] <=> S-Adenosyl-L-homocysteine + Malonyl-[acp] methyl ester (R09543, EC 2.1.1.197). Catalysed by malonyl-CoA O-methyltransferase: bioC (D8B20_05560).
(2) Malonyl-[acp] methyl ester => 3-Ketoglutaryl-[acp] methyl ester. Malonyl-[acp] methyl ester + Malonyl-[acyl-carrier protein] <=> 3-Ketoglutaryl-[acp] methyl ester + CO2 + Acyl-carrier protein (R10115, EC 2.3.1.179, 2.3.1.41). Catalysed by 3-oxoacyl-[acyl-carrier-protein] synthase I: D8B20_11930; 3-oxoacyl-[acyl-carrier-protein] synthase II: fabF (D8B20_06945).
(3) 3-Ketoglutaryl-[acp] methyl ester => 3-Hydroxyglutaryl-[acp] methyl ester. 3-Ketoglutaryl-[acp] methyl ester + NADPH + H+ <=> 3-Hydroxyglutaryl-[acp] methyl ester + NADP+ (R10116, EC 1.1.1.100). Catalysed by 3-oxoacyl-[acyl-carrier protein] reductase: D8B20_02250, fabG (D8B20_06935), D8B20_20550.
(4) 3-Hydroxyglutaryl-[acp] methyl ester => Enoylglutaryl-[acp] methyl ester. 3-Hydroxyglutaryl-[acp] methyl ester <=> Enoylglutaryl-[acp] methyl ester + H2O (R10117, EC 4.2.1.59). Catalysed by 3-hydroxyacyl-[acyl-carrier-protein] dehydratase: fabZ (D8B20_03700).
(5) Enoylglutaryl-[acp] methyl ester => Glutaryl-[acp] methyl ester. Enoylglutaryl-[acp] methyl ester + NADPH + H+ <=> Glutaryl-[acp] methyl ester + NADP+ (R10118, EC 1.3.1.10). Catalysed by enoyl-[acyl-carrier protein] reductase I: fabI (D8B20_09035).
(6) Glutaryl-[acp] methyl ester => 3-Ketopimeloyl-[acp] methyl ester. Glutaryl-[acp] methyl ester + Malonyl-[acyl-carrier protein] <=> 3-Ketopimeloyl-[acp] methyl ester + CO2 + Acyl-carrier protein (R10119, EC 2.3.1.179, 2.3.1.41). Catalysed by 3-oxoacyl-[acyl-carrier-protein] synthase I: D8B20_11930; 3-oxoacyl-[acyl-carrier-protein] synthase II: fabF.
(7) 3-Ketopimeloyl-[acp] methyl ester => 3-Hydroxypimeloyl-[acp] methyl ester. 3-Ketopimeloyl-[acp] methyl ester + NADPH + H+ <=> 3-Hydroxypimeloyl-[acp] methyl ester + NADP+ (R10120, EC 1.1.1.100). Catalysed by 3-oxoacyl-[acyl-carrier protein] reductase: D8B20_02250, fabG, D8B20_20550.
(8) 3-Hydroxypimeloyl-[acp] methyl ester => Enoylpimeloyl-[acp] methyl ester. 3-Hydroxypimeloyl-[acp] methyl ester <=> Enoylpimeloyl-[acp] methyl ester + H2O (R10121, EC 4.2.1.59). Catalysed by 3-hydroxyacyl-[acyl-carrier-protein] dehydratase: fabZ.
(9) Enoylpimeloyl-[acp] methyl ester => Pimeloyl-[acyl-carrier protein] methyl ester. Enoylpimeloyl-[acp] methyl ester + NADPH + H+ <=> Pimeloyl-[acyl-carrier protein] methyl ester + NADP+ (R10122, EC 1.3.1.10). Catalysed by enoyl-[acyl-carrier protein] reductase I: fabI.
(10) Pimeloyl-[acyl-carrier protein] methyl ester => Pimeloyl-[acyl-carrier protein]. Pimeloyl-[acyl-carrier protein] methyl ester + H2O <=> Pimeloyl-[acyl-carrier protein] + Methanol (R09725, EC 3.1.1.85). Catalysed by pimeloyl-[acyl-carrier protein] methyl ester esterase: bioH (D8B20_16135).

Biotin biosynthesis, pimeloyl-ACP/CoA => biotin (module M00123, complete in this genome):
(1) Pimeloyl-[acyl-carrier protein] => 8-Amino-7-oxononanoate. Pimeloyl-[acyl-carrier protein] + L-Alanine <=> 8-Amino-7-oxononanoate + Acyl-carrier protein + CO2 (R10124, EC 2.3.1.47). Catalysed by 8-amino-7-oxononanoate synthase: bioF (D8B20_05555).
(2) New starting compound: Pimeloyl-CoA => 8-Amino-7-oxononanoate. Pimeloyl-CoA + L-Alanine <=> 8-Amino-7-oxononanoate + CoA + CO2 (R03210, EC 2.3.1.47). Catalysed by 8-amino-7-oxononanoate synthase: bioF.
(3) 8-Amino-7-oxononanoate => 7,8-Diaminononanoate. S-Adenosyl-L-methionine + 8-Amino-7-oxononanoate <=> S-Adenosyl-4-methylthio-2-oxobutanoate + 7,8-Diaminononanoate (R03231, EC 2.6.1.62). Catalysed by adenosylmethionine---8-amino-7-oxononanoate aminotransferase: D8B20_05545.
(4) 7,8-Diaminononanoate => Dethiobiotin. ATP + 7,8-Diaminononanoate + CO2 <=> ADP + Orthophosphate + Dethiobiotin (R03182, EC 6.3.3.3). Catalysed by dethiobiotin synthetase: bioD (D8B20_05565), bioD (D8B20_08665).
(5) Dethiobiotin => Biotin. Dethiobiotin + Sulfur donor + 2 S-Adenosyl-L-methionine + 2 e- + 2 H+ <=> Biotin + 2 L-Methionine + 2 5'-Deoxyadenosine (R01078, EC 2.8.1.6). Catalysed by biotin synthase: D8B20_05550.

Further reactions:
- 8-Amino-7-(carboxyamino)nonanoate => Dethiobiotin. 8-Amino-7-(carboxyamino)nonanoate + ATP <=> Dethiobiotin + ADP + Orthophosphate (R12934, EC 6.3.3.3). Catalysed by dethiobiotin synthetase: bioD.
- Biotin => Biotinyl-5'-AMP. ATP + Biotin <=> Diphosphate + Biotinyl-5'-AMP (R01074, EC 6.3.4.15). Catalysed by BirA family transcriptional regulator, biotin operon repressor / biotin---[acetyl-CoA-carboxylase] ligase: birA (D8B20_00920).
- Biotinyl-5'-AMP => Holo-[carboxylase]. Biotinyl-5'-AMP + Apo-[carboxylase] <=> AMP + Holo-[carboxylase] (R05145, EC 6.3.4.15). Catalysed by BirA family transcriptional regulator, biotin operon repressor / biotin---[acetyl-CoA-carboxylase] ligase: birA.

Other genes on the map:
- D8B20_13905: Asp-tRNA(Asn)/Glu-tRNA(Gln) amidotransferase GatCAB subunit

Modules complete in this genome:
- Biotin biosynthesis, pimeloyl-ACP/CoA => biotin (M00123)
- Pimeloyl-ACP biosynthesis, BioC-BioH pathway, malonyl-ACP => pimeloyl-ACP (M00572)
